Organism: Candidatus Pantoea varia. Proteins placed by automatic annotation (unreviewed entries).

Sub-pathway: protein N(6)-(lipoyl)lysine from octanoyl-[acyl-carrier-protein]
Step 1 of 2: lipoyl(octanoyl) transferase (EC 2.3.1.181). Genes: lipB (SAMN05428971_1930, A0A1I5A7Y8)
  octanoyl-[ACP] + L-lysyl-[protein] = N(6)-octanoyl-L-lysyl-[protein] + holo-[ACP] + H(+) [RHEA:17665]
Step 2 of 2: lipoyl synthase (EC 2.8.1.8). Genes: lipA (SAMN05428971_1931, A0A1I5A7S9)
  [[Fe-S] cluster scaffold protein carrying a second [4Fe-4S](2+) cluster] + N(6)-octanoyl-L-lysyl-[protein] + 2 oxidized [2Fe-2S]-[ferredoxin] + 2 S-adenosyl-L-methionine + 4 H(+) = [[Fe-S] cluster scaffold protein] + N(6)-[(R)-dihydrolipoyl]-L-lysyl-[protein] + 4 Fe(3+) + 2 hydrogen sulfide + 2 5'-deoxyadenosine + 2 L-methionine + 2 reduced [2Fe-2S]-[ferredoxin] [RHEA:16585]

Pathway: protein lipoylation via endogenous pathway (protein modification) in Candidatus Pantoea varia.
